Cholesterol metabolism in Coprococcus eutactus ERR1022477
Subsystem of AGORA2 Coprococcus eutactus ERR1022477, a genome-scale metabolic model of Coprococcus eutactus ERR1022477, version 2.01. It holds 4 reactions and 3 genes.

reaction | equation | compartment | EC | gene rule | PMID
DMATT: Dimethylallyltranstransferase | Dimethylallyl diphosphate + Isopentenyl diphosphate -> Geranyl diphosphate + Diphosphate | cytosol | 2.5.1.1 | ERR1022477.contigs.RAST.CDS.2473 and unknown genes | -
GRTT: Geranyltranstransferase | Geranyl diphosphate + Isopentenyl diphosphate -> Farnesyl diphosphate + Diphosphate | cytosol | 2.5.1.10 | unknown genes and ERR1022477.contigs.RAST.CDS.2473 | -
FRTT: Farnesyltranstransferase | Farnesyl diphosphate + Isopentenyl diphosphate -> 2-trans,6-trans,10-trans-geranylgeranyl diphosphate(3-) + Diphosphate | cytosol | 2.5.1.29 | ERR1022477.contigs.RAST.CDS.1886 | -
FT: Farnesyltranstransferase (Trans, Trans, Cis-Geranylgeranyl Diphosphate-Generating) | Farnesyl diphosphate + Isopentenyl diphosphate -> Diphosphate + trans,trans,cis-Geranylgeranyl diphosphate | cytosol | 2.5.1.- | ERR1022477.contigs.RAST.CDS.1984 | -

Genes: ERR1022477.contigs.RAST.CDS.2473, ERR1022477.contigs.RAST.CDS.1886, ERR1022477.contigs.RAST.CDS.1984